A KEGG organism pathway
Organism: Planococcus koreensis (Prokaryotes > Bacteria > Bacilli > Planococcus)
Derived from the reference map by orthology, which does not show that the pathway is active here.
Only part of this genome's gene assignments is listed here.

Reactions
Isocitrate <=> Oxalosuccinate. Isocitrate + NADP+ <=> Oxalosuccinate + NADPH + H+ (R01899, EC 1.1.1.42). Catalysed by isocitrate dehydrogenase: icd (ACM1PH_17905).
Oxalosuccinate <=> 2-Oxoglutarate. Oxalosuccinate <=> 2-Oxoglutarate + CO2 (R00268, EC 1.1.1.42). Catalysed by isocitrate dehydrogenase: icd.
Enzyme N6-(dihydrolipoyl)lysine <=> Enzyme N6-(lipoyl)lysine. Enzyme N6-(dihydrolipoyl)lysine + NAD+ <=> Enzyme N6-(lipoyl)lysine + NADH + H+ (R07618, EC 1.8.1.4). Catalysed by dihydrolipoyl dehydrogenase: lpdA (ACM1PH_04615).
Succinyl-CoA <=> Succinate. ATP + Succinate + CoA <=> ADP + Orthophosphate + Succinyl-CoA (R00405, EC 6.2.1.5). Catalysed by succinyl-CoA synthetase alpha subunit: sucD (ACM1PH_04005); succinyl-CoA synthetase beta subunit: sucC (ACM1PH_04010).
Succinate <=> Fumarate. Quinone + Succinate <=> Hydroquinone + Fumarate (R02164, EC 1.3.5.1). Catalysed by succinate dehydrogenase flavoprotein subunit: sdhA (ACM1PH_18155).
Fumarate <=> (S)-Malate. (S)-Malate <=> Fumarate + H2O (R01082, EC 4.2.1.2). Catalysed by fumarate hydratase, class II: fumC (ACM1PH_12840).
Pyruvate => Oxaloacetate. ATP + Pyruvate + HCO3- <=> ADP + Orthophosphate + Oxaloacetate (R00344, EC 6.4.1.1). Catalysed by pyruvate carboxylase: pyc (ACM1PH_04535).

Name of this pathway: Citrate cycle (TCA cycle) - Planococcus koreensis
KEGG pathway pkw00020
Class: Metabolism > Carbohydrate metabolism
